A KEGG organism pathway
Organism: Stakelama tenebrarum (Prokaryotes > Bacteria > Alphaproteobacteria > Stakelama)
Derived from the reference map by orthology, which does not show that the pathway is active here.

## Reaction sequence 1 (genes listed for only part of it)
1) Acetyl-CoA => Pyruvate. 2 Reduced ferredoxin + Acetyl-CoA + CO2 + 2 H+ <=> 2 Oxidized ferredoxin + Pyruvate + CoA (R01196, EC 1.2.7.11). Catalysed by 2-oxoglutarate/2-oxoacid ferredoxin oxidoreductase subunit alpha: G5C33_13060; 2-oxoglutarate/2-oxoacid ferredoxin oxidoreductase subunit beta: G5C33_13055.
2) Pyruvate => Phosphoenolpyruvate. ATP + Pyruvate + H2O <=> AMP + Phosphoenolpyruvate + Orthophosphate (R00199, EC 2.7.9.2). Catalysed by pyruvate, water dikinase: ppsA (G5C33_03030). Alternatively: ATP + Pyruvate + Orthophosphate <=> AMP + Phosphoenolpyruvate + Diphosphate (R00206, EC 2.7.9.1). Catalysed by pyruvate, orthophosphate dikinase: G5C33_04615.
3) Phosphoenolpyruvate => Oxaloacetate. Orthophosphate + Oxaloacetate <=> H2O + Phosphoenolpyruvate + CO2 (R00345, EC 4.1.1.31). Catalysed by phosphoenolpyruvate carboxylase: ppc (G5C33_00350).
4) Oxaloacetate => (S)-Malate. (S)-Malate + NAD+ <=> Oxaloacetate + NADH + H+ (R00342, EC 1.1.1.37). Catalysed by malate dehydrogenase: mdh (G5C33_17975).
5) (S)-Malate <=> Fumarate. (S)-Malate <=> Fumarate + H2O (R01082, EC 4.2.1.2). Catalysed by fumarate hydratase, class II: fumC (G5C33_16100).
6) Fumarate <=> Succinate. Quinone + Succinate <=> Hydroquinone + Fumarate (R02164, EC 1.3.5.1). Catalysed by succinate dehydrogenase flavoprotein subunit: G5C33_18005; succinate dehydrogenase iron-sulfur subunit: G5C33_17995; succinate dehydrogenase cytochrome b subunit: sdhC (G5C33_18015); succinate dehydrogenase membrane anchor subunit: sdhD (G5C33_18010).
7) Succinate => Succinyl-CoA. ATP + Succinate + CoA <=> ADP + Orthophosphate + Succinyl-CoA (R00405, EC 6.2.1.5). Catalysed by succinyl-CoA synthetase alpha subunit: sucD (G5C33_17965); succinyl-CoA synthetase beta subunit: sucC (G5C33_00950).
8) Succinyl-CoA => 2-Oxoglutarate. 2 Reduced ferredoxin + Succinyl-CoA + CO2 + 2 H+ <=> 2 Oxidized ferredoxin + 2-Oxoglutarate + CoA (R01197, EC 1.2.7.11, 1.2.7.3). Catalysed by 2-oxoglutarate/2-oxoacid ferredoxin oxidoreductase subunit alpha: G5C33_13060; 2-oxoglutarate/2-oxoacid ferredoxin oxidoreductase subunit beta: G5C33_13055.
9) 2-Oxoglutarate => Isocitrate. Isocitrate + NADP+ <=> 2-Oxoglutarate + CO2 + NADPH + H+ (R00267, EC 1.1.1.42). Catalysed by isocitrate dehydrogenase: G5C33_09785.
10) Isocitrate => cis-Aconitate. Isocitrate <=> cis-Aconitate + H2O (R01900, EC 4.2.1.3). Catalysed by aconitate hydratase: acnA (G5C33_05495).
11) cis-Aconitate => Citrate. Citrate <=> cis-Aconitate + H2O (R01325, EC 4.2.1.3). Catalysed by aconitate hydratase: acnA.
12) Citrate => (3S)-Citryl-CoA. Reaction R01322. No gene is listed for this step.
13) (3S)-Citryl-CoA => Oxaloacetate + Acetyl-CoA. Reaction R00354. No gene is listed for this step.

## Further reactions
Acetyl-CoA => Malonyl-CoA. ATP + Acetyl-CoA + HCO3- <=> ADP + Orthophosphate + Malonyl-CoA (R00742, EC 6.4.1.2). Catalysed by acetyl-CoA carboxylase, biotin carboxylase subunit: accC (G5C33_16475); acetyl-CoA carboxylase carboxyl transferase subunit alpha: G5C33_15310; acetyl-CoA carboxylase carboxyl transferase subunit beta: G5C33_11445; acetyl-CoA carboxylase biotin carboxyl carrier protein: accB (G5C33_16470).
(S)-Methylmalonyl-CoA => (R)-Methylmalonyl-CoA. (R)-Methylmalonyl-CoA <=> (S)-Methylmalonyl-CoA (R02765, EC 5.1.99.1). Catalysed by methylmalonyl-CoA/ethylmalonyl-CoA epimerase: mce (G5C33_10680).
(R)-Methylmalonyl-CoA <=> Succinyl-CoA (R00833, EC 5.4.99.2). Catalysed by methylmalonyl-CoA mutase: scpA (G5C33_10685).
Acetoacetyl-CoA => Acetyl-CoA. 2 Acetyl-CoA <=> CoA + Acetoacetyl-CoA (R00238, EC 2.3.1.9). Catalysed by acetyl-CoA C-acetyltransferase: G5C33_05180, G5C33_10380, G5C33_10565, G5C33_13615.
10-Formyltetrahydrofolate => 5,10-Methenyltetrahydrofolate. 5,10-Methenyltetrahydrofolate + H2O <=> 10-Formyltetrahydrofolate + H+ (R01655, EC 3.5.4.9). Catalysed by methylenetetrahydrofolate dehydrogenase (NADP+) / methenyltetrahydrofolate cyclohydrolase: folD (G5C33_18845).
5,10-Methenyltetrahydrofolate => 5,10-Methylenetetrahydrofolate. 5,10-Methylenetetrahydrofolate + NADP+ <=> 5,10-Methenyltetrahydrofolate + NADPH (R01220, EC 1.5.1.5). Catalysed by methylenetetrahydrofolate dehydrogenase (NADP+) / methenyltetrahydrofolate cyclohydrolase: folD.
5,10-Methylenetetrahydrofolate => 5-Methyltetrahydrofolate. 5-Methyltetrahydrofolate + NAD+ <=> 5,10-Methylenetetrahydrofolate + NADH + H+ (R07168, EC 1.5.1.54). Catalysed by methylenetetrahydrofolate reductase (NADH): metF (G5C33_04315).
Acetate => Acetyl-CoA. ATP + Acetate + CoA <=> AMP + Diphosphate + Acetyl-CoA (R00235, EC 6.2.1.1). Catalysed by acetyl-CoA synthetase: G5C33_14270, acs (G5C33_18095).

The pathway described above: Carbon fixation pathways in prokaryotes - Stakelama tenebrarum
KEGG pathway spzr00720
Class: Metabolism > Energy metabolism
